Murein Recycling in Amycolatopsis japonica MG417 CF17
Subsystem of EMBL GEMs Amycolatopsis japonica MG417 CF17, a genome-scale metabolic model of Amycolatopsis japonica MG417 CF17. It holds 26 reactions and 20 genes.
The model file names no subsystems; reactions are grouped by the subsystem or pathway that their identifiers have in BiGG, VMH, KEGG or MetaCyc, so a group may be only a fragment of its pathway.

1. D-alanine-D-alanine dipeptidase, EC 3.4.13.22
   D-Alanyl-D-alanine + H2O → 2 D-Alanine  (cytosol)
   Genes: vanX [WP_038518289_1] or AJAP_RS34845 [WP_038519450_1]

2. Murein D,D-endopeptidase (murein5px4p) (periplasm)
   H2O + Two disacharide linked murein units, pentapeptide crosslinked tetrapeptide (A2pm->D-ala) (middle of chain) → Two linked disacharide pentapeptide and tetrapeptide murein units (uncrosslinked, middle of chain)  (periplasm)
   Genes: WP_038520908.1

3. Murein D,D-endopeptidase (murein4px4px4p) (periplasm)
   H2O + Three disacharide linked murein units (tetrapeptide crosslinked tetrapeptide (A2pm->D-ala) & tetrapeptide corsslinked tetrapeptide (A2pm->D-ala)) (middle of chain) → Three disacharide linked murein units (tetrapeptide crosslinked tetrapeptide (A2pm->D-ala), one uncrosslinked tetrapaptide) (middle of chain)  (periplasm)
   Genes: WP_038520908.1

4. Murein lytic transglycosylase (murein4px4p4p) (periplasm)
   Three disacharide linked murein units (tetrapeptide crosslinked tetrapeptide (A2pm->D-ala), one uncrosslinked tetrapaptide) (middle of chain) → N-Acetyl-D-glucosamine(anhydrous)N-Acetylmuramyl-tetrapeptide + Two disacharide linked murein units, tetrapeptide corsslinked tetrapeptide (A2pm->D-ala) (middle of chain)  (periplasm)

5. N-Acetyl-D-glucosamine(anhydrous)N-Acetylmuramyl-tetrapeptide amidase (periplasm)
   N-Acetyl-D-glucosamine(anhydrous)N-Acetylmuramyl-tetrapeptide + H2O → L-alanine-D-glutamate-meso-2,6-diaminoheptanedioate-D-alanine + N-Acetyl-D-glucosamine(anhydrous)N-Acetylmuramic acid  (periplasm)
   Genes: AJAP_RS20305 [WP_038514081_1]

6. Tetrapeptide (LalaDgluMdapDala) transport via ABC system (periplasm)
   ATP [cytosol] + H2O [cytosol] + L-alanine-D-glutamate-meso-2,6-diaminoheptanedioate-D-alanine [periplasm] → L-alanine-D-glutamate-meso-2,6-diaminoheptanedioate-D-alanine [cytosol] + ADP [cytosol] + H+ [cytosol] + Phosphate [cytosol]
   Genes: AJAP_RS04180 [WP_016337270_1] and AJAP_RS04175 [WP_016337271_1] and AJAP_RS04195 [WP_037340729_1] and WP_038508530.1 and AJAP_RS39460 [WP_038521178_1]

7. Tetrapeptide L,D-carboxypeptidase
   L-alanine-D-glutamate-meso-2,6-diaminoheptanedioate-D-alanine + H2O → L-alanine-D-glutamate-meso-2,6-diaminoheptanedioate + D-Alanine  (cytosol)
   Genes: AJAP_RS19465 [WP_038513744_1]

8. UDP-N-acetylmuramate:L-alanyl-gamma-D-glutamyl-meso-diaminopimelate ligase
   L-alanine-D-glutamate-meso-2,6-diaminoheptanedioate + ATP + UDP-N-acetylmuramate → ADP + H+ + Phosphate + UDP-N-acetylmuramoyl-L-alanyl-D-gamma-glutamyl-meso-2,6-diaminopimelate  (cytosol)

9. GlcNAc-anhMurNAc tetrapeptide transport in via proton symport (periplasm)
   N-Acetyl-D-glucosamine(anhydrous)N-Acetylmuramyl-tetrapeptide [periplasm] + H+ [periplasm] → N-Acetyl-D-glucosamine(anhydrous)N-Acetylmuramyl-tetrapeptide [cytosol] + H+ [cytosol]

10. N-Acetyl-D-glucosamine(anhydrous)N-Acetylmuramyl-tetrapeptide amidase
   N-Acetyl-D-glucosamine(anhydrous)N-Acetylmuramyl-tetrapeptide + H2O → L-alanine-D-glutamate-meso-2,6-diaminoheptanedioate-D-alanine + N-Acetyl-D-glucosamine(anhydrous)N-Acetylmuramic acid  (cytosol)
   Genes: AJAP_RS20305 [WP_038514081_1]

11. N-Acetyl-D-glucosamine(anhydrous)N-Acetylmuramyl beta -1,4-N-acetylglucosaminidase
   N-Acetyl-D-glucosamine(anhydrous)N-Acetylmuramic acid + H2O → N-Acetyl-D-glucosamine + 1,6-anhydrous-N-Acetylmuramate  (cytosol)
   Genes: AJAP_RS39015 [WP_038520992_1]

12. N-acetylglucosamine kinase, EC 2.7.1.59
   N-Acetyl-D-glucosamine + ATP → N-Acetyl-D-glucosamine 6-phosphate + ADP + H+  (cytosol)

13. 1,6-anhydrous-N-Acetylmuramate kinase
   1,6-anhydrous-N-Acetylmuramate + ATP + H2O → N-acetylmuramate 6-phosphate + ADP + H+  (cytosol)
   Genes: AJAP_RS09475 [WP_038509778_1]

14. N-Acetyl-D-glucosamine(anhydrous)N-Acetylmuramyl-tetrapeptide L,D-carboxypeptidase
   N-Acetyl-D-glucosamine(anhydrous)N-Acetylmuramyl-tetrapeptide + H2O → D-Alanine + N-Acetyl-D-glucosamine(anhydrous)N-Acetylmuramyl-tripeptide  (cytosol)
   Genes: AJAP_RS19465 [WP_038513744_1]

15. N-Acetyl-D-glucosamine(anhydrous)N-Acetylmuramyl-tripeptide amidase
   N-Acetyl-D-glucosamine(anhydrous)N-Acetylmuramyl-tripeptide + H2O → L-alanine-D-glutamate-meso-2,6-diaminoheptanedioate + N-Acetyl-D-glucosamine(anhydrous)N-Acetylmuramic acid  (cytosol)
   Genes: AJAP_RS20305 [WP_038514081_1]

16. N-Acetyl-D-glucosamine(anhydrous)N-Acetylmuramyl-tripeptide beta -1,4-N-acetylglucosaminidase
   N-Acetyl-D-glucosamine(anhydrous)N-Acetylmuramyl-tripeptide + H2O → N-Acetyl-D-glucosamine + 1,6-anhydrous-N-Acetylmuramyl-tripeptide  (cytosol)
   Genes: AJAP_RS39015 [WP_038520992_1]

17. Anhydrous-N-Acetylmuramyl-tripeptide amidase
   1,6-anhydrous-N-Acetylmuramyl-tripeptide + H2O → L-alanine-D-glutamate-meso-2,6-diaminoheptanedioate + 1,6-anhydrous-N-Acetylmuramate  (cytosol)
   Genes: AJAP_RS20305 [WP_038514081_1]

18. N-Acetyl-D-glucosamine(anhydrous)N-Acetylmuramyl-tetrapeptide beta -1,4-N-acetylglucosaminidase
   N-Acetyl-D-glucosamine(anhydrous)N-Acetylmuramyl-tetrapeptide + H2O → N-Acetyl-D-glucosamine + 1,6-anhydrous-N-Acetylmuramyl-tetrapeptide  (cytosol)
   Genes: AJAP_RS39015 [WP_038520992_1]

19. Anhydrous-N-Acetylmuramyl-tetrapeptide amidase
   1,6-anhydrous-N-Acetylmuramyl-tetrapeptide + H2O → L-alanine-D-glutamate-meso-2,6-diaminoheptanedioate-D-alanine + 1,6-anhydrous-N-Acetylmuramate  (cytosol)
   Genes: AJAP_RS20305 [WP_038514081_1]

20. Anhydrous-N-Acetylmuramyl-tetrapeptide L,D-carboxypeptidase
   1,6-anhydrous-N-Acetylmuramyl-tetrapeptide + H2O → D-Alanine + 1,6-anhydrous-N-Acetylmuramyl-tripeptide  (cytosol)
   Genes: AJAP_RS19465 [WP_038513744_1]

21. Murein D,D-endopeptidase (murein4px4p) (periplasm)
   H2O + Two disacharide linked murein units, tetrapeptide corsslinked tetrapeptide (A2pm->D-ala) (middle of chain) → Two linked disacharide tetrapeptide murein units (uncrosslinked, middle of chain)  (periplasm)
   Genes: WP_038520908.1

22. Murein lytic transglycosylase (murein4p4p) (periplasm)
   Two linked disacharide tetrapeptide murein units (uncrosslinked, middle of chain) → 2 N-Acetyl-D-glucosamine(anhydrous)N-Acetylmuramyl-tetrapeptide  (periplasm)

23. Murein L,D-endopeptidase (murein5px3p) (periplasm)
   H2O + Two disacharide linked murein units, pentapeptide corsslinked tripeptide (A2pm->A2pm) (middle of chain) → Two linked disacharide pentapeptide and tripeptide murein units (uncrosslinked, middle of chain)  (periplasm)
   Genes: AJAP_RS00675 [WP_038507285_1] or WP_038507829.1 or AJAP_RS26605 [WP_038516271_1] or AJAP_RS33405 [WP_038518922_1] or AJAP_RS33410 [WP_038518925_1] or AJAP_RS38590 [WP_038520815_1] or WP_038524645.1

24. Murein lytic transglycosylase (murein3p3p) (periplasm)
   Two linked disacharide tripeptide murein units (uncrosslinked, middle of chain) → 2 N-Acetyl-D-glucosamine(anhydrous)N-Acetylmuramyl-tripeptide  (periplasm)

25. N-Acetyl-D-glucosamine(anhydrous)N-Acetylmuramyl-tripeptide amidase (periplasm)
   N-Acetyl-D-glucosamine(anhydrous)N-Acetylmuramyl-tripeptide + H2O → L-alanine-D-glutamate-meso-2,6-diaminoheptanedioate + N-Acetyl-D-glucosamine(anhydrous)N-Acetylmuramic acid  (periplasm)
   Genes: AJAP_RS20305 [WP_038514081_1]

26. Tripeptide (LalaDgluMdap) transport via ABC system (periplasm)
   ATP [cytosol] + H2O [cytosol] + L-alanine-D-glutamate-meso-2,6-diaminoheptanedioate [periplasm] → L-alanine-D-glutamate-meso-2,6-diaminoheptanedioate [cytosol] + ADP [cytosol] + H+ [cytosol] + Phosphate [cytosol]
   Genes: AJAP_RS04180 [WP_016337270_1] and AJAP_RS04195 [WP_037340729_1] and WP_038508530.1 and AJAP_RS17540 [WP_038512981_1] and AJAP_RS39460 [WP_038521178_1]